Folate biosynthesis - Methanobacterium lacus
KEGG pathway mel00790
Organism: Methanobacterium lacus (Prokaryotes > Archaea > Methanobacteriota > Methanobacterium)
The steps and any description are KEGG's general ones. This genome's genes are matched to them by orthology.
Class: Metabolism > Metabolism of cofactors and vitamins

[Molybdenum cofactor biosynthesis, GTP => molybdenum cofactor (module M00880, complete in this genome)]
(1) GTP => (8S)-3',8-Cyclo-7,8-dihydroguanosine 5'-triphosphate. GTP + S-Adenosyl-L-methionine + Reduced acceptor <=> (8S)-3',8-Cyclo-7,8-dihydroguanosine 5'-triphosphate + 5'-Deoxyadenosine + L-Methionine + Acceptor (R09394, EC 4.1.99.22). Catalysed by GTP 3',8-cyclase: Metbo_2517.
(2) (8S)-3',8-Cyclo-7,8-dihydroguanosine 5'-triphosphate => Precursor Z. (8S)-3',8-Cyclo-7,8-dihydroguanosine 5'-triphosphate + H2O <=> Precursor Z + Diphosphate (R11372, EC 4.6.1.17). Catalysed by cyclic pyranopterin monophosphate synthase: Metbo_1914.
(3) Precursor Z => Molybdopterin. Precursor Z + 2 Thiocarboxy-[sulfur-carrier protein] <=> Molybdopterin + 2 Sulfur-carrier protein (R09395, EC 2.8.1.12). Catalysed by molybdopterin synthase catalytic subunit: Metbo_0991.
(4) Molybdopterin => Adenylated molybdopterin. ATP + Molybdopterin <=> Diphosphate + Adenylated molybdopterin (R09726, EC 2.7.7.75). Catalysed by molybdopterin adenylyltransferase: Metbo_0680.
(5) Adenylated molybdopterin => Molybdoenzyme molybdenum cofactor. Adenylated molybdopterin + Molybdate <=> Molybdoenzyme molybdenum cofactor + AMP + H2O (R09735, EC 2.10.1.1). Catalysed by molybdopterin molybdotransferase: Metbo_0147.

[Further reactions]
7,8-Dihydroneopterin => 6-(Hydroxymethyl)-7,8-dihydropterin. 7,8-Dihydroneopterin <=> Glycolaldehyde + 6-(Hydroxymethyl)-7,8-dihydropterin (R03504, EC 4.1.2.25). Catalysed by dihydroneopterin aldolase: Metbo_2423.
6-(Hydroxymethyl)-7,8-dihydropterin => 6-Hydroxymethyl-7,8-dihydropterin diphosphate. ATP + 6-(Hydroxymethyl)-7,8-dihydropterin <=> AMP + 6-Hydroxymethyl-7,8-dihydropterin diphosphate (R03503, EC 2.7.6.3). Catalysed by 2-amino-4-hydroxy-6-hydroxymethyldihydropteridine diphosphokinase: Metbo_0563.
7,8-Dihydroneopterin 3'-triphosphate => 6-Carboxy-5,6,7,8-tetrahydropterin. 7,8-Dihydroneopterin 3'-triphosphate + H2O <=> 6-Carboxy-5,6,7,8-tetrahydropterin + Acetaldehyde + Triphosphate (R09959, EC 4.1.2.50). Catalysed by 6-pyruvoyltetrahydropterin/6-carboxytetrahydropterin synthase: Metbo_0292.
6-Carboxy-5,6,7,8-tetrahydropterin => 7-Carboxy-7-carbaguanine. 6-Carboxy-5,6,7,8-tetrahydropterin <=> 7-Carboxy-7-carbaguanine + Ammonia (R10002, EC 4.3.99.3). Catalysed by 7-carboxy-7-deazaguanine synthase: Metbo_0293.
7-Carboxy-7-carbaguanine => 7-Cyano-7-carbaguanine. 2 ATP + Ammonia + 7-Carboxy-7-carbaguanine <=> 2 AMP + 2 Diphosphate + 7-Cyano-7-carbaguanine (R09978, EC 6.3.4.20). Catalysed by 7-cyano-7-deazaguanine synthase: Metbo_0392.
7,8-Dihydroneopterin 3'-triphosphate => 6-Pyruvoyltetrahydropterin. 7,8-Dihydroneopterin 3'-triphosphate <=> 6-Pyruvoyltetrahydropterin + Triphosphate (R04286, EC 4.2.3.12). Catalysed by 6-pyruvoyltetrahydropterin/6-carboxytetrahydropterin synthase: Metbo_0292.
GTP => 7,8-Dihydroneopterin 2',3'-cyclic phosphate. GTP + H2O <=> 7,8-Dihydroneopterin 2',3'-cyclic phosphate + Formate + Diphosphate (R10348, EC 3.5.4.39). Catalysed by GTP cyclohydrolase IV: Metbo_0329.
4-(beta-D-Ribofuranosyl)aniline 5'-phosphate + 6-Hydroxymethyl-7,8-dihydropterin diphosphate => N-[(7,8-Dihydropterin-6-yl)methyl]-4-(beta-D-ribofuranosyl)aniline 5'-phosphate. 6-Hydroxymethyl-7,8-dihydropterin diphosphate + 4-(beta-D-Ribofuranosyl)aniline 5'-phosphate <=> N-[(7,8-Dihydropterin-6-yl)methyl]-4-(beta-D-ribofuranosyl)aniline 5'-phosphate + Diphosphate (R10339, EC 2.5.1.105). Catalysed by 7,8-dihydropterin-6-yl-methyl-4-(beta-D-ribofuranosyl)aminobenzene 5'-phosphate synthase: Metbo_2091.
Molybdoenzyme molybdenum cofactor => Guanylyl molybdenum cofactor. Molybdoenzyme molybdenum cofactor + GTP <=> Guanylyl molybdenum cofactor + Diphosphate (R11581, EC 2.7.7.77). Catalysed by molybdenum cofactor guanylyltransferase: Metbo_0984.
7,8-Dihydromethanopterin => 5,6,7,8-Tetrahydromethanopterin. 5,6,7,8-Tetrahydromethanopterin + Acceptor <=> 7,8-Dihydromethanopterin + Reduced acceptor (R10802, EC 1.5.99.15). Catalysed by dihydromethanopterin reductase (acceptor): Metbo_0161.
5-Phospho-alpha-D-ribose 1-diphosphate + 4-Hydroxybenzoate => 4-(beta-D-Ribofuranosyl)phenol 5'-phosphate. 5-Phospho-alpha-D-ribose 1-diphosphate + 4-Hydroxybenzoate <=> 4-(beta-D-Ribofuranosyl)phenol 5'-phosphate + CO2 + Diphosphate (R11102, EC 2.4.2.54). Catalysed by beta-ribofuranosylaminobenzene 5'-phosphate synthase: Metbo_1945.

[Modules complete in this genome]
Molybdenum cofactor biosynthesis, GTP => molybdenum cofactor (M00880)
